Alanine and Aspartate Metabolism in Hyphomonas polymorpha PS728
Subsystem of EMBL GEMs Hyphomonas polymorpha PS728, a genome-scale metabolic model of Hyphomonas polymorpha PS728. It holds 6 reactions and 11 genes.
The model file names no subsystems; reactions are grouped by the subsystem or pathway that their identifiers have in BiGG, VMH, KEGG or MetaCyc, so a group may be only a fragment of its pathway.

- L-Alanine <=> D-Alanine in the cytosol. Alanine racemase (EC 5.1.1.1), encoded by WP_035594727.1 or WP_084324081.1.
- D-Alanine + FAD + H2O => FADH2 + Ammonium + Pyruvate in the cytosol. D-Amino acid dehydrogenase (EC 1.4.99.1), encoded by WP_035594729.1.
- 2-Oxoglutarate + L-Alanine <=> L-Glutamate + Pyruvate in the cytosol. L-alanine transaminase (EC 2.6.1.2), encoded by WP_035600847.1.
- 2-Oxoglutarate + L-Aspartate <=> L-Glutamate + Oxaloacetate in the cytosol. Aspartate transaminase (EC 2.6.1.1), encoded by WP_035593069.1 or WP_035598477.1 or WP_035599703.1 or WP_035600534.1 or WP_051612787.1.
- L-Asparagine + H2O => L-Aspartate + Ammonium in the cytosol. L-asparaginase (EC 3.5.1.38), encoded by WP_084324197.1.
- L-Aspartate + H2O + O2 => Hydrogen peroxide + Ammonium + Oxaloacetate in the cytosol. L-aspartate oxidase (EC 1.4.3.2), encoded by WP_051612126.1.

Genes: WP_035594727.1, WP_084324081.1, WP_035600847.1, WP_084324197.1, WP_051612126.1, WP_035593069.1, WP_035598477.1, WP_035599703.1, WP_035600534.1, WP_051612787.1, WP_035594729.1